Hydrogen sulfide biosynthesis in Priestia aryabhattai

Class: Sulfur metabolism. Proteins placed by automatic annotation (unreviewed entries).

Sub-pathway: sulfite from sulfate
Step 1 of 3: sulfate adenylyltransferase (EC 2.7.7.4). Genes: sat (HNP21_004687, A0A7W3RHA6)
  sulfate + ATP + H(+) = adenosine 5'-phosphosulfate + diphosphate [RHEA:18133]
Step 2 of 3: adenylyl-sulfate kinase (EC 2.7.1.25). Genes: cysC (HNP21_004688, A0A7W3RHJ1)
  adenosine 5'-phosphosulfate + ATP = 3'-phosphoadenylyl sulfate + ADP + H(+) [RHEA:24152]

Sub-pathway: hydrogen sulfide from sulfite (NADPH route)
Step 1 of 1: assimilatory sulfite reductase (NADPH) (EC 1.8.1.2). Genes: cysI (HNP21_000632, A0A7W3N6Z0)
  hydrogen sulfide + 3 NADP(+) + 3 H2O = sulfite + 3 NADPH + 4 H(+) [RHEA:13801]
